Dafachronic acid biosynthesis in Gasterosteus aculeatus aculeatus

Class: Steroid hormone biosynthesis. Proteins placed by automatic annotation (unreviewed entries).

Member: cholesterol 7-desaturase (EC 1.14.19.21). Genes: ENSGACG00000018125.2 (G3Q253)
  cholesterol + NADPH + O2 + H(+) = 7-dehydrocholesterol + NADP(+) + 2 H2O [RHEA:45024]
  cholesterol + NADH + O2 + H(+) = 7-dehydrocholesterol + NAD(+) + 2 H2O [RHEA:51644]
